Nitrate reduction (assimilation) in Bythopirellula goksoeyrii

Class: Nitrogen metabolism. Proteins placed by automatic annotation (unreviewed entries).

Other members. Genes: nasD (Pr1d_45710, A0A5B9QI18)
